Organism: Thermacetogenium phaeum DSM 12270. Proteins placed by automatic annotation (unreviewed entries).

Sub-pathway: XMP from IMP
Step 1 of 1: IMP dehydrogenase (EC 1.1.1.205). Genes: guaB (Tph_c11720, K4LTM3)
  IMP + NAD(+) + H2O = XMP + NADH + H(+) [RHEA:11708]

Pathway: XMP biosynthesis via de novo pathway (purine metabolism) in Thermacetogenium phaeum DSM 12270.
